# Phytohormone action > brassinosteroid > perception and signal transduction > receptor complex > receptor protein kinase (BRI/BRL)

Organism: Triticum turgidum
Source: MapMan bin assignment (PLAZA 5.0)

Genes assigned to this bin (7):
TRITD3Av1G029920, TRITD3Av1G163790, TRITD3Bv1G034800, TRITD3Bv1G143630, TRITD3Bv1G265450, TRITD5Av1G129840, TRITD5Bv1G108650

Identifier: 11.3.2.1.1
Parent bin: Phytohormone action > brassinosteroid > perception and signal transduction > receptor complex
